Organism: Salix purpurea
Source: PlantRegMap
Method: promoter motif matches that lie in conserved elements or pass the FunTFBS conservation filter

Targets with a functional binding site (FunTFBS) (20):
SapurV1A.0013s0590, SapurV1A.0021s0830, SapurV1A.0022s0270, SapurV1A.0025s0820, SapurV1A.0158s0140, SapurV1A.0164s0230, SapurV1A.0356s0010, SapurV1A.0487s0170, SapurV1A.0554s0090, SapurV1A.0667s0130, SapurV1A.0702s0090, SapurV1A.0716s0180, SapurV1A.0882s0020, SapurV1A.0914s0120, SapurV1A.1044s0130, SapurV1A.1313s0100, SapurV1A.1980s0010, SapurV1A.2302s0020, SapurV1A.2440s0020, SapurV1A.3534s0010

Targets with a motif in a conserved element (106):
SapurV1A.0015s0760, SapurV1A.0036s0790, SapurV1A.0191s0280, SapurV1A.0212s0050, SapurV1A.2368s0030, SapurV1A.0552s0030, SapurV1A.0579s0050, SapurV1A.0754s0150, SapurV1A.3907s0010, SapurV1A.0300s0080, SapurV1A.0747s0160, SapurV1A.2841s0010, SapurV1A.0271s0340, SapurV1A.0242s0040, SapurV1A.0262s0350, SapurV1A.1253s0050, SapurV1A.0617s0080, SapurV1A.0219s0430, SapurV1A.0103s0070, SapurV1A.2986s0010, SapurV1A.1336s0020, SapurV1A.2368s0040, SapurV1A.0382s0100, SapurV1A.1671s0050, SapurV1A.0077s0240,
SapurV1A.0386s0190, SapurV1A.3072s0020, SapurV1A.0292s0060, SapurV1A.1483s0080, SapurV1A.0007s0940, SapurV1A.0514s0110, SapurV1A.0045s0010, SapurV1A.0203s0220, SapurV1A.0036s0780, SapurV1A.1214s0030, SapurV1A.0003s0380, SapurV1A.1611s0020, SapurV1A.4149s0010, SapurV1A.0028s0370, SapurV1A.0712s0040, SapurV1A.0182s0110, SapurV1A.0736s0050, SapurV1A.0450s0140, SapurV1A.0013s1090, SapurV1A.1641s0010, SapurV1A.1553s0020, SapurV1A.2986s0020, SapurV1A.0016s0960, SapurV1A.0122s0330, SapurV1A.3648s0010,
SapurV1A.3011s0030, SapurV1A.0008s0850, SapurV1A.1331s0040, SapurV1A.0223s0390, SapurV1A.0213s0390, SapurV1A.0029s0300, SapurV1A.0969s0040, SapurV1A.0006s0330, SapurV1A.3740s0030, SapurV1A.0012s0660, SapurV1A.1245s0040, SapurV1A.0045s0030, SapurV1A.0258s0160, SapurV1A.0394s0200, SapurV1A.0710s0090, SapurV1A.0006s0220, SapurV1A.0059s0430, SapurV1A.0001s1930, SapurV1A.0849s0010, SapurV1A.1130s0100, SapurV1A.0974s0100, SapurV1A.0059s0620, SapurV1A.0394s0140, SapurV1A.0088s0120, SapurV1A.0213s0440,
SapurV1A.1623s0080, SapurV1A.1640s0120, SapurV1A.0019s0040, SapurV1A.0710s0100, SapurV1A.0419s0020, SapurV1A.0176s0160, SapurV1A.0870s0110, SapurV1A.0192s0130, SapurV1A.3292s0020, SapurV1A.0028s0090, SapurV1A.1253s0030, SapurV1A.0957s0030, SapurV1A.0420s0180, SapurV1A.0180s0210, SapurV1A.2200s0010, SapurV1A.0396s0050, SapurV1A.0607s0040, SapurV1A.0005s0690, SapurV1A.0146s0200, SapurV1A.0747s0020, SapurV1A.0029s0260, SapurV1A.0776s0100, SapurV1A.0218s0020, SapurV1A.1703s0020, SapurV1A.0921s0100,
SapurV1A.1589s0020, SapurV1A.0100s0220, SapurV1A.0772s0050, SapurV1A.0176s0450, SapurV1A.0131s0190, SapurV1A.0561s0290

Regulon: SapurV1A.0403s0170 targets
